Lysine metabolism in Desulfurobacterium thermolithotrophum DSM 11699
Subsystem of EMBL GEMs Desulfurobacterium thermolithotrophum DSM 11699, a genome-scale metabolic model of Desulfurobacterium thermolithotrophum DSM 11699. It holds 6 reactions and 4 genes.
The model file names no subsystems; reactions are grouped by the subsystem or pathway that their identifiers have in BiGG, VMH, KEGG or MetaCyc, so a group may be only a fragment of its pathway.

1. Lysine oxygenase (LYSMO), EC 1.13.12.2
   L-Lysine + O2 -> CO2 + H+ + H2O + 5-Aminopentanamide  (cytosol)

2. APENTAMAH, EC 3.5.1.30
   H2O + 5-Aminopentanamide -> 5-Aminopentanoate + Ammonia  (cytosol)
   Genes: WP_013638386.1

3. 5-aminopentanoate:2-oxoglutarate aminotransferase (APTNAT), EC 2.6.1.48
   2-Oxoglutarate + 5-Aminopentanoate <-> L-Glutamate + 5-Oxopentanoate  (cytosol)

4. Glutarate-semialdehyde:NAD+ oxidoreductase (OXPTNDH), EC 1.2.1.20
   H2O + NAD+ + 5-Oxopentanoate -> 2 H+ + NADH + Glutarate  (cytosol)
   Genes: WP_013637935.1 or WP_013638744.1

5. Glutaryl-CoA synthetase (GLCOAS), EC 6.2.1.6
   ATP + CoA + Glutarate -> ADP + Phosphate + Glutaryl-CoA  (cytosol)
   Genes: WP_013637788.1

6. Glutaryl-CoA dehydrogenase (citosol) (GLUTCOADHc), EC 1.3.99.7
   FAD + H+ + Glutaryl-CoA -> Crotonoyl-CoA + CO2 + FADH2  (cytosol)

Genes: WP_013638386.1, WP_013637788.1, WP_013637935.1, WP_013638744.1